Triacylglycerol biosynthesis in Nocardioides kongjuensis

Class: Glycerolipid metabolism. Proteins placed by automatic annotation (unreviewed entries).

Member: diacylglycerol O-acyltransferase (EC 2.3.1.20). Genes: BJ958_002011 (A0A852RH34), BJ958_001594 (A0A852RH72), BJ958_002272 (A0A852RN65), BJ958_002872 (A0A852RQ04)
  an acyl-CoA + a 1,2-diacyl-sn-glycerol = a triacyl-sn-glycerol + CoA [RHEA:10868]
